Organism: Setaria italica

Inferred computationally, by protein orthology, from the curated rice pathway; names of forms and residue numbers follow that pathway's proteins.

Steps, following the curated links (steps without a link are placed after those that make their inputs):

1. aspartate kinase
Reaction: L-Asp + ATP -> L-aspartyl-4-phosphate + ADP
Compartment: cytosol
Catalysed by: aspartate kinase, aspartate kinase activity (EC 2.7.2.4)
Where:
  L-Asp = L-aspartate(1-)
  L-aspartyl-4-phosphate = 4-phospho-L-aspartic acid
  aspartate kinase = any of LOC101783207, LOC101753157, LOC101759358, LOC101774791, LOC101783167
Followed by: step 2
Leads on, in another pathway, to: aspartate-semialdehyde dehydrogenase plastidic

2. aspartate-semialdehyde dehydrogenase
Reaction: L-aspartyl-4-phosphate + NADPH + H+ -> L-aspartate-semialdehyde + NADP+ + Pi
Compartment: cytosol
Catalysed by: aspartate-semialdehyde dehydrogenase, aspartate-semialdehyde dehydrogenase (NADP+) activity (EC 1.2.1.11)
Where:
  L-aspartate-semialdehyde = L-aspartic 4-semialdehyde
  aspartate-semialdehyde dehydrogenase = any of LOC101753911, LOC101763234
Followed by: step 3
Leads on, in another pathway, to: homoserine dehydrogenase

3. dihydrodipicolinate synthase
Reaction: L-aspartate-semialdehyde + PYR -> L-2,3-dihydrodipicolinate + 2 H2O
Compartment: cytosol
Catalysed by: Homologues of dihydrodipicolinate synthase (LOC_OS04G48540.1), 4-hydroxy-tetrahydrodipicolinate synthase activity (EC 4.3.3.7)
Where:
  PYR = pyruvate
  L-2,3-dihydrodipicolinate = (S)-2,3-dihydrodipicolinic acid
  Homologues of dihydrodipicolinate synthase (LOC_OS04G48540.1) = any of LOC101784789, LOC101770151, LOC101755410
Followed by: step 4
Leads on, in another pathway, to: dihydrodipicolinate reductase plastidic

4. dihydrodipicolinate reductase
Reaction: L-2,3-dihydrodipicolinate + NAD(P)H + H+ -> tetrahydrodipicolinate + NAD(P)+
Compartment: cytosol
Catalysed by: dihydrodipicolinate reductase, 4-hydroxy-tetrahydrodipicolinate reductase activity (EC 1.17.1.8)
Where:
  NAD(P)H = any of NADH, NADPH
  tetrahydrodipicolinate = (S)-2,3,4,5-tetrahydrodipicolinate(2-)
  NAD(P)+ = any of NAD+, NADP+
  dihydrodipicolinate reductase = any of LOC101767056, LOC101753911, LOC101773014, LOC101763572, LOC101785151, SETIT_007940mg, LOC101772428, LOC101753287, LOC101768835
Leads on, in another pathway, to: diaminopimelate aminotransferase plastidic

5. diaminopimelate decarboxylase
Reaction: meso-diaminopimelate -> CO2 + L-Lys
Compartment: cytosol
Catalysed by: LOC101753783, diaminopimelate decarboxylase activity (EC 4.1.1.20)
Where:
  meso-diaminopimelate = meso-2,6-diaminopimelic acid
  L-Lys = L-lysinium(1+)

Genes (19): LOC101753157, LOC101753287, LOC101753783, LOC101753911, LOC101755410, LOC101759358, LOC101763234, LOC101763572, LOC101767056, LOC101768835, LOC101770151, LOC101772428, LOC101773014, LOC101774791, LOC101783167, LOC101783207, LOC101784789, LOC101785151, SETIT_007940mg

Pathway: Lysine biosynthesis I
Plant Reactome R-SIT-1119273; GO: obsolete L-lysine biosynthetic process via diaminopimelate and N-succinyl-2-amino-6-ketopimelate (GO:0033359)

Parent pathway: Amino acid biosynthesis